PI3K events in ERBB2 signaling

Organism: Danio rerio
Source: Reactome R-DRE-1963642

Inferred computationally, by protein orthology, from the curated human pathway; names of forms and residue numbers follow that pathway's proteins.

Parent pathway: Signaling by ERBB2

Steps in order:

1. Binding of PI3K to ERBB2:p-ERBB3 heterodimer
Equation: Phosphorylated ERBB2:ERBB3 heterodimers [plasma membrane] + PIK3CA:PIK3R1 [cytosol] -> NRG1/2:p-ERBB3:p-ERBB2:PI3K [plasma membrane]
Where:
  Phosphorylated ERBB2:ERBB3 heterodimers = any of NRG1/2:p-10Y-ERBB3:p-Y-ERBB2, NRG1/2:p-10Y-ERBB3:p-Y,877-ERBB2
  NRG1/2:p-10Y-ERBB3:p-Y-ERBB2 = complex of p-Y-ERBB2 (erbb2), NRG1/2:p-10Y-ERBB3
  p-Y-ERBB2 (erbb2): with O4'-phospho-L-tyrosine
  NRG1/2:p-10Y-ERBB3 = complex of p-10Y-ERBB3-1 (erbb3b), NRG1/2
  p-10Y-ERBB3-1 (erbb3b): with O4'-phospho-L-tyrosine at 1328, O4'-phospho-L-tyrosine at 1054, O4'-phospho-L-tyrosine at 1197, O4'-phospho-L-tyrosine at 1199, O4'-phospho-L-tyrosine at 1222, O4'-phospho-L-tyrosine at 1224, O4'-phospho-L-tyrosine at 1260, O4'-phospho-L-tyrosine at 1262, O4'-phospho-L-tyrosine at 1276, O4'-phospho-L-tyrosine at 1289
  NRG1/2 = any of nrg2b, NRG1
  NRG1/2:p-10Y-ERBB3:p-Y,877-ERBB2 = complex of p-Y,Y877-ERBB2 (erbb2), NRG1/2:p-10Y-ERBB3
  p-Y,Y877-ERBB2 (erbb2): with O4'-phospho-L-tyrosine, O4'-phospho-L-tyrosine at 877
  PIK3CA:PIK3R1 = complex of PIK3R1, PIK3CA
  NRG1/2:p-ERBB3:p-ERBB2:PI3K = complex of NRG1/2:p-ERBB3:p-ERBB2:PIK3R1, PIK3CA
  NRG1/2:p-ERBB3:p-ERBB2:PIK3R1 = complex of Phosphorylated ERBB2:ERBB3 heterodimers, PIK3R1
References, PMID: 19411071, 17652160
Follows, from another pathway: Trans-autophosphorylation of p-Y877-ERBB2 heterodimers (in Signaling by ERBB2); Trans-autophosphorylation of ERBB2 heterodimers (in Signaling by ERBB2)
Leads to: step 2
Leads on, in another pathway, to: PI3K phosphorylates PIP2 to PIP3 (in PI3K/AKT Signaling)

2. PIP2 to PIP3 conversion by PI3K bound to phosphorylated heterodimer of ERBB2 and ERBB3
Equation: PIP2 [plasma membrane] + ATP [cytosol] -> PIP3 [plasma membrane] + ADP [cytosol]
Enzyme or catalyst: NRG1/2:p-ERBB3:p-ERBB2:PI3K [plasma membrane], 1-phosphatidylinositol-4,5-bisphosphate 3-kinase activity (EC 2.7.1.153)
Where:
  PIP2 = 1-phosphatidyl-1D-myo-inositol 4,5-bisphosphate(5-)
  PIP3 = 1-phosphatidyl-1D-myo-inositol 3,4,5-trisphosphate(7-)
References, PMID: 19411071

3. Binding of PI3K to p-ERBB2:p-ERBB4 CYT-1 heterodimers
Equation: PIK3CA:PIK3R1 [cytosol] + Phosphorylated ERBB2:ERBB4cyt1 heterodimers [plasma membrane] -> NRGs/EGFLs:p-ERBB4cyt1:p-ERBB2:PI3K [plasma membrane]
Where:
  Phosphorylated ERBB2:ERBB4cyt1 heterodimers = any of NRGs/EGFLs:p-ERBB4cyt1:p-6Y-ERBB2, NRGs/EGFLs:p-ERBB4cyt1:p-7Y-ERBB2
  NRGs/EGFLs:p-ERBB4cyt1:p-6Y-ERBB2 = complex of NRGs/EGF-like ligands:p-ERBB4cyt1, p-6Y-ERBB2 (erbb2)
  NRGs/EGF-like ligands:p-ERBB4cyt1 = complex of NRGs/EGF-like ligands, p-ERBB4cyt1
  NRGs/EGF-like ligands = any of EGF-like growth factors, NRG1/2/3/4
  EGF-like growth factors = any of BTC(32-111), hbegfa(63-148)
  NRG1/2/3/4 = any of NRG1, nrg2b, NRG3
  p-ERBB4cyt1 = any of p-Y1056,Y1188,Y1242-ERBB4 JM-A CYT-1 isoform (erbb4a), p-Y1046,Y1178,Y1232-ERBB4 JM-B CYT-1 isoform (erbb4a)
  p-Y1056,Y1188,Y1242-ERBB4 JM-A CYT-1 isoform (erbb4a): with O4'-phospho-L-tyrosine at 1056, O4'-phospho-L-tyrosine at 1188, O4'-phospho-L-tyrosine at 1242
  p-Y1046,Y1178,Y1232-ERBB4 JM-B CYT-1 isoform (erbb4a): with O4'-phospho-L-tyrosine at 1046, O4'-phospho-L-tyrosine at 1178, O4'-phospho-L-tyrosine at 1232
  p-6Y-ERBB2 (erbb2): with O4'-phospho-L-tyrosine at 1023, O4'-phospho-L-tyrosine at 1139, O4'-phospho-L-tyrosine at 1196, O4'-phospho-L-tyrosine at 1221, O4'-phospho-L-tyrosine at 1222, O4'-phospho-L-tyrosine at 1248
  NRGs/EGFLs:p-ERBB4cyt1:p-7Y-ERBB2 = complex of p-7Y-ERBB2 (erbb2), NRGs/EGF-like ligands:p-ERBB4cyt1
  p-7Y-ERBB2 (erbb2): with O4'-phospho-L-tyrosine at 1023, O4'-phospho-L-tyrosine at 1139, O4'-phospho-L-tyrosine at 1196, O4'-phospho-L-tyrosine at 1221, O4'-phospho-L-tyrosine at 1222, O4'-phospho-L-tyrosine at 1248, O4'-phospho-L-tyrosine at 877
  NRGs/EGFLs:p-ERBB4cyt1:p-ERBB2:PI3K = complex of PIK3CA:PIK3R1, Phosphorylated ERBB2:ERBB4cyt1 heterodimers
References, PMID: 8617750, 10722704, 18721752
Follows, from another pathway: Trans-autophosphorylation of p-Y877-ERBB2 heterodimers (in Signaling by ERBB2); Trans-autophosphorylation of ERBB2 heterodimers (in Signaling by ERBB2)
Leads to: step 4
Leads on, in another pathway, to: PI3K phosphorylates PIP2 to PIP3 (in PI3K/AKT Signaling)

4. PIP2 to PIP3 conversion by PI3K bound to phosphorylated heterodimer of ERBB2 and ERBB4 CYT1
Equation: PIP2 [plasma membrane] + ATP [cytosol] -> PIP3 [plasma membrane] + ADP [cytosol]
Enzyme or catalyst: NRGs/EGFLs:p-ERBB4cyt1:p-ERBB2:PI3K [plasma membrane], 1-phosphatidylinositol-4,5-bisphosphate 3-kinase activity (EC 2.7.1.153)
References, PMID: 10722704

Participating genes (10): A0A0R4INZ6, E7FCS5, erbb2, erbb3b, erbb4a, hbegfa, nrg1, nrg2b, pik3ca, pik3r1